Na+-translocating NADH dehydrogenase in Oceanisphaera profunda SM1222

Genome GCF_002157895.1 (Gammaproteobacteria); 7 of 7 orthologous groups present.

- NqrA, Na+-transporting NADH:ubiquinone oxidoreductase, subunit NqrA (COG1726; EC 7.2.1.1): CBP31_RS11950 (WP_087037565.1, 447 aa)
  a ubiquinone + n Na(+)(in) + NADH + H(+) = a ubiquinol + n Na(+)(out) + NAD(+)
- NqrB, Na+-transporting NADH:ubiquinone oxidoreductase, subunit NqrB (COG1805; EC 7.2.1.1): CBP31_RS11955 (WP_087037567.1, 412 aa)
  a ubiquinone + n Na(+)(in) + NADH + H(+) = a ubiquinol + n Na(+)(out) + NAD(+)
- NqrC, Na+-transporting NADH:ubiquinone oxidoreductase, subunit NqrC (COG2869; EC 7.2.1.1): CBP31_RS11960 (WP_087037570.1, 256 aa)
  a ubiquinone + n Na(+)(in) + NADH + H(+) = a ubiquinol + n Na(+)(out) + NAD(+)
- NqrD, Na+-transporting NADH:ubiquinone oxidoreductase, subunit NqrD (COG1347; EC 7.2.1.1): CBP31_RS11965 (WP_087037572.1, 210 aa)
  a ubiquinone + n Na(+)(in) + NADH + H(+) = a ubiquinol + n Na(+)(out) + NAD(+)
- NqrE, Na+-transporting NADH:ubiquinone oxidoreductase, subunit NqrE (COG2209; EC 7.2.1.1): CBP31_RS11970 (WP_087037575.1, 198 aa)
  a ubiquinone + n Na(+)(in) + NADH + H(+) = a ubiquinol + n Na(+)(out) + NAD(+)
- NqrF, Na+-transporting NADH:ubiquinone oxidoreductase, subunit NqrF (COG2871; EC 7.2.1.1): CBP31_RS11975 (WP_087037577.1, 407 aa)
  a ubiquinone + n Na(+)(in) + NADH + H(+) = a ubiquinol + n Na(+)(out) + NAD(+)
- NqrM, Na+-NQR maturation protein NqrM (COG2991): CBP31_RS11985 (WP_087037582.1, 74 aa)
